Organism: Homo sapiens
Evidence: text mining, prediction, high-throughput screens or automatic expansion of pathway diagrams; not curated as such by hand

Text-mined or predicted regulation:
- ESR1 (Estrogen receptor) regulates transcription of [this gene product] [HTRIdb, PAZAR, DoRothEA confidence D; PMID 18414489]
- Transcription factors without a cited paper, each regulates transcription of [this gene product]: CTCF, EGR1, ETS1, FOXA1, FOXP1, HNF4A, MITF, STAT1, TFAP2C [PAZAR, DoRothEA confidence D]; E2F6, KDM5B, KLF9, MBD3, MNT, NEUROD1, NR2F1, PRDM14, THAP1, ZHX1 [ReMap, DoRothEA confidence D]; SREBF2, TFAP2A [ARACNe-GTEx, ReMap, DoRothEA confidence C]

Target: CELSR2
Identifier: Q9HCU4
Protein name: Cadherin EGF LAG seven-pass G-type receptor 2